EMBL GEMs Lactobacillus ozensis DSM 23829 JCM 17196: Pyrimidine metabolism
Organism: Lactobacillus ozensis DSM 23829 JCM 17196
3 reactions and 2 genes.
The model file names no subsystems; reactions are grouped by the subsystem or pathway that their identifiers have in BiGG, VMH, KEGG or MetaCyc, so a group may be only a fragment of its pathway.

1. DCMP deaminase (DCMPDA), EC 3.5.4.12
   DCMP + H+ + H2O ⇌ DUMP + Ammonium  (cytosol)
   Genes: WP_056965977.1

2. ITP:cytidine 5'-phosphotransferase (ITCY), EC 2.7.1.48
   Cytidine + ITP → CMP + H+ + IDP  (cytosol)
   Genes: WP_054657172.1

3. Uridine kinase (ITP:Uridine) (URIK3), EC 2.7.1.48
   ITP + Uridine → H+ + IDP + UMP  (cytosol)
   Genes: WP_054657172.1